# Protein modification > glycosylation > N-linked glycosylation > dolichol-phosphate-linked oligosaccharide precursor assembly > ALG13-ALG14 UDP-N-acetylglucosamine transferase heterodimer > membrane-anchor component ALG14

Organism: Eragrostis curvula
Source: MapMan bin assignment (PLAZA 5.0)

Genes assigned to this bin (2):
- EJB05_12040
- EJB05_19594

Identifier: 18.1.1.4.2.2
Parent bin: Protein modification > glycosylation > N-linked glycosylation > dolichol-phosphate-linked oligosaccharide precursor assembly > ALG13-ALG14 UDP-N-acetylglucosamine transferase heterodimer
